A pathway in Canis familiaris.

Interactions:
- PLCG1 {P} leads to IP3 (dashed line)
- IP3 leads to Calmodulin (dashed line)
- vesicle -- Ligand
- CD4 leads to LCK {P} (TCR stimlation induces the association of LCK and CD4 in CemT4 cells.)
- LCK {P} leads to CD247
- LCK {P} leads to ZAP70 {P} (TCR stimulation leads to phosphorylation of ZAP70 by LCK on Tyr474 which efficiently interacts with Shc in activated Jurkat cells.)
- LCK {P} leads to PTK2B
- LCK {P} leads to ITK {P} + SH2B3 + LCP2 {P}
- CD247 leads to ZAP70 {P} (TCR stimulation leads to tyrosine phosphorylation of CD3E and its binding to the SH2 domains of ZAP-70 in Jurkat T cells.)
- ZAP70 {P} leads to ZAP70 {P}
- ZAP70 {P} leads to GRB2 {P} + CBL + CBLB
- ZAP70 {P} leads to LAT {P}
- ZAP70 {P} leads to CRK (TCR stimulation induces Lck dependent phosphorylation of Tyr 315 residue on ZAP-70 leading to its association with CrkII in Jurkat T cells.)
- ZAP70 {P} leads to LCP2 {P}
- GRB2 {P} leads to SOS1 (Upon TCR activation GRB2 associate with SOS1 in Jurkat T cells and thymocytes)
- SOS1 leads to HRAS {GTP} (dashed line)
- HRAS {GTP} leads to RAF1 {P} (dashed line)
- RAF1 {P} leads to MAP2K1 {P} + MAPK8 {P} (dashed line)
- LAT {P} leads to PIK3R1
- LAT {P} leads to GRB2 {P} + GAB2 {P} (Upon TCR activation, LAT associates with GRB2 in human Jurkat T cells.)
- LAT {P} leads to GRAP2 + PLCG1 {P} (Upon TCR activation, LAT associates with GRAP2 in Jurkat T cells.)
- GRAP2 leads to MAP4K1 (LOC119876011)
- MAP4K1 (LOC119876011) leads to DBNL
- MAP4K1 (LOC119876011) leads to CARD11
- MAP4K1 (LOC119876011) leads to IKBKB {P} (HPK1 interacts with IKKط®آ² in T cells and mediates phosphorylation of IKKط®آ² and activation of NF-ط®ط›B upon TCR stimulation)
- IKBKB {P} leads to NFKBIA {P} (Stimulation of TCR induces the phosphorylation of NFKBIA by IKBKB)
- NFKBIA {P} leads to NFKB1 (dashed line)
- CRK leads to MAP4K1 (LOC119876011)
- LCP2 {P} leads to NCK1 + FYB1 + VAV1 {P} + VAV3 {P} + PLCG1 {P} + GRAP2
- NCK1 leads to PAK1 (TCR induces association of Pak1 with Nck leading to activation of Pak1 independent of Ras activation or calcium flux in Jurkat T cells.)
- ITK {P} leads to LCP2 {P} (Upon TCR activation LCP2 and ITK associate in human Jurkat T cells)
- ITK {P} leads to PLCG1 {P}
- PLCG1 {P} leads to DAG (dashed line)
- DAG leads to PRKCD {P} (dashed line)
- DAG leads to PRKCQ {P} (dashed line)
- PRKCQ {P} leads to CARD11 (dashed line)
- CD8A leads to LCK {P}
- ICOS leads to PIK3R1 (Upon TCR activation ICOS associates with PIK3R1 and PIK3R2 in human Jurkat T cells.)
- CD28 leads to PIK3R1 (Upon TCR activation CD28 associates with PIK3R1 and with PIK3R2 in human Jurkat T cells.)
- CD3E leads to ZAP70 {P}
- FYN {P} leads to ITPR1
- FYN {P} leads to CD247 {P} (TCR stimulation leads to phosphorylation of TCR-zeta by FYN in Sf21 cells.)
- FYN {P} leads to SKAP1 (SKAP55 interacts with Fyn kinase in response to TCR activation in Jurkat cells and that Fyn kinase activity is required for this interaction.)
- FYN {P} leads to PTK2B
- FYN {P} leads to FYB1
- CD247 {P} leads to SHC1 {P}
- SHC1 {P} leads to GRB2 {P}
- PIK3R2 leads to PDPK1 (dashed line)
- PDPK1 leads to AKT1 (dashed line)
- AKT1 leads to PRKCQ {P}
- AKT1 leads to MAP3K8 (dashed line)
- MAP3K8 leads to MAP3K14 (TCR activation induces the association of Cot/TPL2 with NIK in human Jurkat T cells.)
- MAP3K14 leads to CHUK {P} (dashed line)
- CHUK {P} leads to NFKBIA {P}
- CBLB leads to CRKL
- CBL leads to GRB2 {P}
- GAB2 {P} leads to PTPN11 (TCR stimulation leads to phosphorylation of Gab2 by ZAP-70 and its association with SHP2 in Jurkat T cells.)
- WAS leads to CDC42 (LOC403934) + PSTPIP1
- WAS leads to Actin (dashed line)
- Calcineurin leads to NFATC2 (dashed line)
- RIPK2 leads to BCL10 {P, Ub} (Upon TCR activation RIPK2 associate with BCL10 in Jurkat T cells.)
- MALT1 leads to TRAF6 (TCR stimulation induces the oligomerization of MALT1 Oligomerized MALT1 associates with TRAF6 in human Jurkat T cells.; The interaction enhances oligomerization and subsequent ubiquitination of TRAF6 and NEMO, thereby resulting in the activation of TAK1 and IKK.)
- TRAF6 leads to MAP3K7 (dashed line)
- TRAF6 leads to IKBKG (dashed line)
- MAP3K7 leads to IKBKG (dashed line)
- NFATC1 leads to NFATC2 (dashed line)
- MAP2K2 {P} leads to MAPK1 {P} (dashed line)
- MAPK14 {P} leads to CREB1 {P} (dashed line)
- MAPK14 {P} leads to MAPK14 {P} (dashed line)
- CREB1 {P} leads to CREB1 {P} (dashed line)
- MAPK14 {P} leads to ATF2 (Upon TCR activation p38 alpha monophosphorylated at threonine 180 phosphorylates ATF2 at thronine 71.)
- MAPK9 {P} leads to MAPK8 {P} (dashed line)
- MAPK3 {P} leads to MAPK1 {P} (dashed line)
- REL {P} leads to NFKB1 (dashed line)
- MAPK9 {P} leads to JUN (Stimulation of TCR induces the phosphorylation of JUN by ERK)
- JUN -> TNFRSF9 RNA (transcription/translation) (TCR activation leads to the upregulation of IL9, TNFRF9, CCR5 and IRF4.)
- NFATC1 -> OPRM1 RNA (transcription/translation) (TCR activation induces the NFAT mediated upregulation of IL17A, OPRM1, NFATC1, IL6, GATA3 and TGFB1)
- REL {P} -> CD83 RNA (transcription/translation) (TCR activation leads to the stimulation of NFKB mediated upregulation of VIM,CD83,IL15RA,FAS,IL1B,IL1A and MAP3K8)

Also drawn, without a connecting line: CD3D; TRA@; CD3G; CD3E; RELA {P}; MAPK3 {P}; FOS; IL17A RNA; IL9 RNA; VIM RNA; NFATC1 RNA; IL6 RNA; CCR5 RNA; IRF4 RNA; IL15RA RNA; FAS RNA; GATA3 RNA; B9D2 (TGFB1) RNA; IL1B RNA; IL1A RNA; MAP3K8 RNA

Genes and proteins (90): LOC119876011, MAPK9, MAPK8, MAP2K2, LCP2, WAS, CBLB, CREB1, NFKB1, REL, RELA, JUN, CHUK, IKBKB, NFKBIA, FYB1, LCK, CD247, FOS, PTK2B, PRKCD, CARD11, ITK, PRKCQ, LOC403934, FYN, SHC1, MAPK14, SH2B3, GAB2, CD3E, PAK1, GRAP2, MAPK3, PTPN11, GRB2, CD3D, PLCG1, CD3G, NFATC2, PSTPIP1, NCK1, RAF1, SOS1, MAP2K1, MAPK1, MALT1, BCL10, VAV3, ITPR1, VAV1, PIK3R2, LAT, PIK3R1, CD4, CD8A, ZAP70, CD28, AKT1, PDPK1, CBL, SKAP1, ICOS, ATF2, MAP3K14, MAP3K8, HRAS, MAP3K7, IKBKG, NFATC1, TRAF6, CRK, CRKL, DBNL, VIM, IL17A, IL1B, FAS, CD83, OPRM1, IL15RA, TGFB1, IL1A, TNFRSF9, GATA3, IL6, CCR5, IRF4, IL9, RIPK2

This is the pathway: T-cell receptor signaling
Organism: Canis familiaris. WikiPathways WP69.
This pathway was inferred from Homo sapiens pathway WP69.gpml (WP69_r137559) with a 98.0% conversion rate.
Classified as: T cell receptor signaling pathway; T cell

The T-cell antigen receptor (TCR) complex is composed of a ligand-binding subunit, the α and β chains, and a signaling subunit, namely the CD3ε, γ and δ chains and the TCRζ chain. This complex participates in T-cell activation upon the presentation of the antigen peptide (derived from the foreign antigen) bound to the MHC (Class I and Class II) residing on antigen-presenting cells (APCs), including dendritic cells, macrophages and B cells. Co-stimulatory receptors, such as CD2, CD28, CD4, CD8, and integrin molecules, contribute to signal transduction by modulating the response threshold. All the above components along with accessory proteins essential for MHC are a part of the immunological synapse that initiates T-cell activation.

Protein tyrosine phosphorylation mediated by the Src family kinases Lck and Fyn, in turn regulated by CD45, is the initial event in TCR signaling. Lck is activated by the interaction of MHC and CD4 or CD8. It then induces the phosphorylation and activation of TCR-CD3 complex and eventually mediates Fyn activation. The activated Src kinases phosphorylate ITAMs (Immune receptor tyrosine-based activation motifs) present on CD3γ, δ, ε and ζ chain. The 70-kd ζ chain–associated protein kinase (ZAP70) is then recruited to the ITAMs followed by its phosphorylation and subsequent activation which results in further amplification of the response. These activated PTKs induce tyrosine phosphorylation of several polypeptides, including the transmembrane adaptor LAT (Linker Activator for T-Cells). Protein tyrosine phosphorylation subsequently leads to the activation of multiple pathways, including ERK (Extracellular Signal Regulated Kinase), JNK (c-Jun N-terminal Kinase), NF-κB (Nuclear factor of kappa light polypeptide gene enhancer in B-cells 1) and NFAT(Nuclear Factor of Activated T-Cells) pathways, which ultimately induce effector functions.

CD28 ligation by B7-1 or B7-2 helps in bringing the T-Cell and Antigen Presenting Cell membranes into close proximity. This event also provides a co-stimulatory signal leading to the production of IL-2 and T- cell activation. Besides CD28, many other transmembrane receptors also modulate specific elements of TCR signaling. CD28 and CD45 activate Lck which in turn induces the phosphorylation and activation of the TCR-CD3 complex and consequently, the tyrosine kinases Fyn and ZAP70. CD45 plays a role in antagonizing the effect of inhibitory proteins on T-cell activation. ZAP70 induces activation of LAT (Linker for Activation of T-Cells), an integral membrane adaptor protein which further binds to GADS (Growth Factor Receptor-Bound Protein-2-Related Adaptor Protein-2), SLP76 (SH2 Domain-Containing Leukocyte Protein-76), and ITK (IL-2 inducible T-cell kinase). This complex facilitates the activation of PLCG1 (Phospholipase-C-Gamma1) that is responsible for the production of the second messengers DAG (Diacylglycerol) and IP3 (Inositol Triphosphate). DAG activates proteins including PKCθ (Protein Kinase-C-Theta) and Ras, whereas IP3 leads to Ca2+ release from ER and also facilitates influx of extracellular calcium. Increased intracellular Ca2+ activates the phosphatase Calcineurin that dephosphorylates NFAT which then enters the nucleus and promotes transcription.

Activated LAT also binds multiple adaptor proteins including GRB2, GRAP (GRB2- Related Adaptor Protein) and GADS to facilitate activation of serine/threonine kinases such as Raf1, MEK (MAPK/ERK Kinase) and dual-specificity kinases ERK1/2 that are involved in activation of MAPKs (Mitogen activated protein kinases) resulting in the induction of transcription factor Elk1.

ZAP70 also activates IKKs via the CARD11 (Caspase recruitment domain family, member 11) -BCL10 (B-Cell CLL/lymphoma-10)-MALT1 (Mucosa Associated Lymphoid Tissue Lymphoma Translocation Gene-1) complex and MAP3K (activated by PKCθ) which in turn relieve NF-κB of IκB (NF-kappa-B inhibitor beta) and allow its nuclear translocation and transcriptional activation. ZAP70 also activates p38 via Vav, Rac and MKK3/6 (Mitogen-Activated Protein Kinase Kinase-3 / Mitogen-Activated Protein Kinase Kinase-6). p38 then activates the transcription factor ATF2 (Activating Transcription Factor-2).  Activated Rac also activates JNK via MEKK1 and MKK4/7 (MKK4 (Mitogen-Activated Protein Kinase Kinase-4/ Mitogen-Activated Protein Kinase Kinase-7) which eventually leads to activation of c-Jun mediated transcription.

SIT (SHP2-Interacting Transmembrane Adaptor Protein) and CTLA4 (Cytotoxic T-Lymphocyte Antigen-4) are transmembrane adaptor proteins that interact with the SHP2 (SH2-containing Protein tyrosine Phosphatase-2) and negatively regulate T-cell activation by inhibiting the phosphorylation of Fyn and CD28 respectively. CTLA4 has a greater affinity for its B7-1/B7-2ligands in comparison toCD28 and thus competes for them. During T-cell activation CTLA4 is endocytosed to quicken the response. ZAP70 facilitates translocation of CTLA4 to the membrane when the response needs to be controlled. PAG (Phosphoprotein Associated with Glycosphingolipid Microdomains), a transmembrane adaptor molecule is associated with CSK (c-Src Tyrosine Kinase), an inhibitor of Src-related protein tyrosine kinases. Overexpression of PAG inhibits TCR-mediated responses.  Dual specificity phosphatase 3 (DUSP3) or VHR is also induced by ZAP70 which consequently down regulates ERK activation and thus controls T-cell response.

Please access this pathway at NetSlim database.

Diagram labels: Legend; mRNA; Protein; Enzyme complex; Leads to through unknown mechanism; Negative regulation of gene expression; Auto catalysis; Acetylation; Methylation; Demethylation; Palmitoylation; Proteolytic cleavage; Induced catalysis; Induced activation; Small molecule; Molecule; Translocation; Plasma membrane; Cytoplasm; Extracellular; Endosome; Endoplasmic reticulum; Golgi apparatus; Mitochondrion; Nucleus